Organism: Capsicum annuum
Source: MapMan bin assignment (PLAZA 5.0)

Genes assigned to this bin (2):
- CAN.G981.62
- CAN.G1394.10

MapMan bin: Photosynthesis > photophosphorylation > cyclic electron flow > PGR5-PGRL1 complex > component PGRL1
Identifier: 1.1.6.1.2
Parent bin: Photosynthesis > photophosphorylation > cyclic electron flow > PGR5-PGRL1 complex
